Organism: Armatimonas rosea. Proteins placed by automatic annotation (unreviewed entries).

Sub-pathway: L-seryl-tRNA(Sec) from L-serine and tRNA(Sec)
Step 1 of 1: serine--tRNA ligase (EC 6.1.1.11). Genes: serS (HNQ39_004498, A0A7W9STQ6)
  tRNA(Ser) + L-serine + ATP = L-seryl-tRNA(Ser) + AMP + diphosphate + H(+) [RHEA:12292]
  tRNA(Sec) + L-serine + ATP = L-seryl-tRNA(Sec) + AMP + diphosphate + H(+) [RHEA:42580]

Sub-pathway: selenocysteinyl-tRNA(Sec) from L-seryl-tRNA(Sec) (bacterial route)
Step 1 of 1: L-seryl-tRNA(Sec) selenium transferase (EC 2.9.1.1). Genes: selA (HNQ39_005443, A0A7W9SX91)
  L-seryl-tRNA(Sec) + selenophosphate + H(+) = L-selenocysteinyl-tRNA(Sec) + phosphate [RHEA:22728]

Pathway: selenocysteinyl-tRNA(Sec) biosynthesis (aminoacyl-trna biosynthesis) in Armatimonas rosea.
